Organism: Cucumis sativus
Source: MapMan bin assignment (MapMan store resource 536)

Genes assigned to this bin (3):
- csav3_5g034910
- csav3_2g004240
- csav3_5g028490

MapMan bin: Carbohydrate metabolism > oxidative pentose phosphate pathway > non-oxidative phase > ribose 5-phosphate isomerase
Identifier: 3.9.2.1
Parent bin: Carbohydrate metabolism > oxidative pentose phosphate pathway > non-oxidative phase
